Pathway: Galactose metabolism - Debaryomyces hansenii
KEGG pathway dha00052
Organism: Debaryomyces hansenii (Eukaryotes > Fungi > Ascomycetes > Pichiomycetes)
The steps and any description are KEGG's general ones. This genome's genes are matched to them by orthology.
Class: Metabolism > Carbohydrate metabolism

Galactose degradation, Leloir pathway, galactose => alpha-D-glucose-1P (module M00632, complete in this genome)
1. D-Galactose <=> alpha-D-Galactose (R10619, EC 5.1.3.3). Catalysed by aldose 1-epimerase: DEHA2C02464g, DEHA2D00902g.
2. alpha-D-Galactose => alpha-D-Galactose 1-phosphate. ATP + alpha-D-Galactose <=> ADP + alpha-D-Galactose 1-phosphate (R01092, EC 2.7.1.6). Catalysed by galactokinase: DEHA2C02486g.
3. alpha-D-Galactose 1-phosphate + UDP-glucose <=> UDP-alpha-D-galactose + D-Glucose 1-phosphate. UDP-glucose + alpha-D-Galactose 1-phosphate <=> D-Glucose 1-phosphate + UDP-alpha-D-galactose (R00955, EC 2.7.7.12). Catalysed by UDPglucose--hexose-1-phosphate uridylyltransferase: DEHA2C02376g.
4. UDP-alpha-D-galactose <=> UDP-glucose. UDP-glucose <=> UDP-alpha-D-galactose (R00291, EC 5.1.3.2). Catalysed by UDP-glucose 4-epimerase: DEHA2C02464g.

Further reactions
* D-Tagatose 6-phosphate <=> D-Tagatose 1,6-bisphosphate. D-Tagatose 6-phosphate + ATP <=> D-Tagatose 1,6-bisphosphate + ADP (R03236, EC 2.7.1.11). Catalysed by 6-phosphofructokinase 1: DEHA2D10186g, DEHA2G20768g.
* D-Tagatose 6-phosphate <=> D-Tagatose 1,6-bisphosphate. CTP + D-Tagatose 6-phosphate <=> CDP + D-Tagatose 1,6-bisphosphate (R03237, EC 2.7.1.11). Catalysed by 6-phosphofructokinase 1: DEHA2D10186g, DEHA2G20768g.
* D-Tagatose 6-phosphate <=> D-Tagatose 1,6-bisphosphate. UTP + D-Tagatose 6-phosphate <=> UDP + D-Tagatose 1,6-bisphosphate (R03238, EC 2.7.1.11). Catalysed by 6-phosphofructokinase 1: DEHA2D10186g, DEHA2G20768g.
* D-Tagatose 6-phosphate <=> D-Tagatose 1,6-bisphosphate. ITP + D-Tagatose 6-phosphate <=> IDP + D-Tagatose 1,6-bisphosphate (R03239, EC 2.7.1.11). Catalysed by 6-phosphofructokinase 1: DEHA2D10186g, DEHA2G20768g.
* Lactose => alpha-D-Glucose + D-Galactose. Lactose + H2O <=> alpha-D-Glucose + D-Galactose (R01678, EC 3.2.1.23). Catalysed by beta-galactosidase: DEHA2G24860g.
* alpha-D-Glucose <=> alpha-D-Glucose 6-phosphate. ATP + alpha-D-Glucose <=> ADP + alpha-D-Glucose 6-phosphate (R01786, EC 2.7.1.1). Catalysed by hexokinase: DEHA2E06556g, DEHA2F13992g, DEHA2F24618g.
* Galactan => D-Galactose. Galactan + H2O <=> D-Galactose + Galactan (R01105, EC 3.2.1.23). Catalysed by beta-galactosidase: DEHA2G24860g.
* alpha-D-Galactosyl-(1->3)-1D-myo-inositol <=> D-Galactose + myo-Inositol. alpha-D-Galactosyl-(1->3)-1D-myo-inositol + H2O <=> myo-Inositol + D-Galactose (R01194, EC 3.2.1.22). Catalysed by alpha-galactosidase: DEHA2F26840g.
* Raffinose => Sucrose. Raffinose + H2O <=> D-Galactose + Sucrose (R01103, EC 3.2.1.22). Catalysed by alpha-galactosidase: DEHA2F26840g.
* Sucrose => D-Glucose + D-Fructose. Sucrose + H2O <=> D-Fructose + D-Glucose (R00801, EC 3.2.1.10, 3.2.1.20, 3.2.1.26). Catalysed by oligo-1,6-glucosidase: DEHA2A13882g; alpha-glucosidase: DEHA2D03190g, DEHA2E00528g; beta-fructofuranosidase: DEHA2F26818g.
* Raffinose => Melibiose. Raffinose + H2O <=> Melibiose + D-Fructose (R02410, EC 3.2.1.26). Catalysed by beta-fructofuranosidase: DEHA2F26818g.
* Melibiose => D-Galactose + D-Glucose. Melibiose + H2O <=> D-Galactose + D-Glucose (R01101, EC 3.2.1.22). Catalysed by alpha-galactosidase: DEHA2F26840g.
* Stachyose => D-Galactose + Raffinose. Stachyose + H2O <=> Raffinose + D-Galactose (R03634, EC 3.2.1.22). Catalysed by alpha-galactosidase: DEHA2F26840g.
* Stachyose => D-Gal alpha 1->6D-Gal alpha 1->6D-Glucose. Stachyose + H2O <=> D-Gal alpha 1->6D-Gal alpha 1->6D-Glucose + D-Fructose (R03635, EC 3.2.1.26). Catalysed by beta-fructofuranosidase: DEHA2F26818g.
* D-Gal alpha 1->6D-Gal alpha 1->6D-Glucose => Melibiose + D-Galactose. D-Gal alpha 1->6D-Gal alpha 1->6D-Glucose + H2O <=> D-Galactose + Melibiose (R05549, EC 3.2.1.22). Catalysed by alpha-galactosidase: DEHA2F26840g.
* D-Glucose 1-phosphate <=> UDP-glucose. UTP + D-Glucose 1-phosphate <=> Diphosphate + UDP-glucose (R00289, EC 2.7.7.9). Catalysed by UTP--glucose-1-phosphate uridylyltransferase: DEHA2G22990g.
* D-Glucose 1-phosphate <=> alpha-D-Glucose 6-phosphate (R00959, EC 5.4.2.2). Catalysed by phosphoglucomutase: DEHA2C05258g, DEHA2F03036g.
* 3-beta-D-Galactosyl-sn-glycerol <=> Glycerol + D-Galactose. 3-beta-D-Galactosyl-sn-glycerol + H2O <=> D-Galactose + Glycerol (R01104, EC 3.2.1.22). Catalysed by alpha-galactosidase: DEHA2F26840g.
* Epimelibiose <=> D-Mannose + D-Galactose. Epimelibiose + H2O <=> D-Mannose + D-Galactose (R01329, EC 3.2.1.22). Catalysed by alpha-galactosidase: DEHA2F26840g.
* Melibiitol <=> D-Sorbitol + D-Galactose. Melibiitol + H2O <=> D-Sorbitol + D-Galactose (R02926, EC 3.2.1.22). Catalysed by alpha-galactosidase: DEHA2F26840g.

Modules complete in this genome
* Galactose degradation, Leloir pathway, galactose => alpha-D-glucose-1P (M00632)
* UDP-Gal biosynthesis, Gal => UDP-Gal (M00554)
